Pyrimidine metabolism in Vulcanibacillus modesticaldus BR
Subsystem of EMBL GEMs Vulcanibacillus modesticaldus BR, a genome-scale metabolic model of Vulcanibacillus modesticaldus BR. It holds 5 reactions and 4 genes.
The model file names no subsystems; reactions are grouped by the subsystem or pathway that their identifiers have in BiGG, VMH, KEGG or MetaCyc, so a group may be only a fragment of its pathway.

- DCMP + H+ + H2O <=> DUMP + Ammonium in the cytosol. DCMP deaminase (EC 3.5.4.12), encoded by WP_069657534.1.
- DUMP + H+ + 5,10-Methylenetetrahydrofolate + NADPH => DTMP + NADP+ + 5,6,7,8-Tetrahydrofolate in the cytosol. Thymidylate synthase (FAD dependent) (EC 2.1.1.148), encoded by WP_069656784.1.
- Cytosine + Alpha-D-Ribose 1-phosphate => Cytidine + Phosphate in the cytosol. Pyrimidine-nucleoside phosphorylase (cytosine) (EC 2.4.2.2), encoded by WP_069657448.1.
- Cytidine + ITP => CMP + H+ + IDP in the cytosol. ITP:cytidine 5'-phosphotransferase (EC 2.7.1.48), encoded by WP_069657244.1.
- ITP + Uridine => H+ + IDP + UMP in the cytosol. Uridine kinase (ITP:Uridine) (EC 2.7.1.48), encoded by WP_069657244.1.

Genes: WP_069657534.1, WP_069657244.1, WP_069657448.1, WP_069656784.1